L-phenylalanine biosynthesis in Anaerococcus hydrogenalis ACS-025-V-Sch4

Class: Amino-acid biosynthesis. Proteins placed by automatic annotation (unreviewed entries).

Sub-pathway: phenylpyruvate from prephenate
Step 1 of 1: prephenate dehydratase (EC 4.2.1.51). Genes: HMPREF9246_1874 (F0H0L3)
  prephenate + H(+) = 3-phenylpyruvate + CO2 + H2O [RHEA:21648]
